One subsystem of EMBL GEMs Marinobacter nanhaiticus D15 8W, a genome-scale metabolic model of Marinobacter nanhaiticus D15 8W: 88 reactions and 81 genes.
The model file names no subsystems; reactions are grouped by the subsystem or pathway that their identifiers have in BiGG, VMH, KEGG or MetaCyc, so a group may be only a fragment of its pathway.

- 5-Dehydro-D-gluconate + H+ + NADPH <-> D-Gluconate + NADP+ in the cytosol. 5-dehydro-D-gluconate reductase (EC 1.1.1.69), encoded by WP_004579208.1 or WP_004579668.1.
- ATP + D-Gluconate -> 6-Phospho-D-gluconate + ADP + H+ in the cytosol. Gluconokinase (EC 2.7.1.12), encoded by WP_004580556.1.
- D-Ribulose 5-phosphate <-> D-Arabinose 5-phosphate in the cytosol. Arabinose-5-phosphate isomerase (EC 5.3.1.13), encoded by WP_004581595.1 or WP_004582719.1.
- 1,4-alpha-D-glucan -> Maltohexaose in the cytosol. Alpha-amylase, no gene assigned.
- H2O + Maltohexaose -> D-Glucose + Maltopentaose in the cytosol. Maltodextrin glucosidase (maltohexaose) (EC 3.2.1.20), encoded by WP_004579496.1.
- H2O + Maltopentaose -> D-Glucose + Maltotetraose in the cytosol. Maltodextrin glucosidase (maltopentaose) (EC 3.2.1.74), encoded by WP_004579496.1.
- H2O + Maltotetraose -> D-Glucose + Maltotriose in the cytosol. Maltodextrin glucosidase (maltotetraose), encoded by WP_004579496.1.
- H2O + Maltotriose -> D-Glucose + Maltose in the cytosol. Maltodextrin glucosidase (maltotriose) (EC 3.2.1.20), encoded by WP_004579496.1.
- Trehalose <-> Maltose in the cytosol. Maltose trehalose isomerase (EC 5.4.99.16), encoded by WP_004580710.1.
- 1,4-alpha-D-glucan -> Maltohexaose in the periplasm. Alpha-amylase (periplasm), encoded by WP_004581901.1.
- N-acetylmuramate 6-phosphate + H2O -> N-Acetyl-D-glucosamine 6-phosphate + D-Lactate in the cytosol. N-acetylmuramate 6-phosphate hydrolase (EC 4.2.1.126), no gene assigned.
- N-Acetyl-D-mannosamine 6-phosphate <-> N-Acetyl-D-glucosamine 6-phosphate in the cytosol. N-acetylmannosamine 6-phosphate epimerase (EC 5.1.3.9), no gene assigned.
- Methanol + NAD+ <-> Formaldehyde + H+ + NADH in the cytosol. Alcohol dehydrogenase (methanol) (EC 1.1.1.244), encoded by WP_004580358.1.
- D-Glyceraldehyde + H+ + NADH <-> Glycerol + NAD+ in the cytosol. Alcohol dehydrogenase (glycerol) (EC 1.1.1.72), encoded by WP_004580236.1 or WP_004582611.1.
- ATP + Glycerol -> ADP + Glycerol 3-phosphate + H+ in the cytosol. Glycerol kinase (EC 2.7.1.30), encoded by WP_004581892.1.
- Glycerol 3-phosphate + NADP+ <-> Dihydroxyacetone phosphate + H+ + NADPH in the cytosol. Glycerol-3-phosphate dehydrogenase (NADP) (EC 1.1.1.94), encoded by WP_040882666.1.
- Glycerol 3-phosphate + H2O -> Glycerol + Phosphate in the cytosol. Glycerol-3-phosphatase (EC 3.1.3.21), encoded by WP_004580267.1.
- NAD+ + Butanol <-> Butanal + H+ + NADH in the cytosol. Alcohol dehydrogenase (butanol) (EC 1.1.1, 1.1.1.-), encoded by WP_004580358.1 or WP_004582611.1.
- Butanal + H2O + Ferredoxin (oxidized form 4:2) <-> Butyrate (n-C4:0) + 3 H+ + Ferredoxin (reduced form 4:2) in the cytosol. Butyraldehyde:ferredoxin oxidoreductase, no gene assigned.
- 4-Methyl-2-oxopentanoate + CoA + Ferredoxin (oxidized form 4:2) <-> CO2 + H+ + Isovaleryl-CoA + Ferredoxin (reduced form 4:2) in the cytosol. 4-methyl-2-oxopentaoate dehydrogenase (ferredoxin), no gene assigned.
- 3-Methyl-2-oxobutanoate + CoA + Ferredoxin (oxidized form 4:2) <-> CO2 + H+ + Isobutyryl-CoA + Ferredoxin (reduced form 4:2) in the cytosol. 3-methyl-2-oxobutanoate dehydrogenase (ferredoxin), no gene assigned.
- Succinyl-CoA + 3-Methylbutanoic acid <-> Succinate + Isovaleryl-CoA in the cytosol. 3-oxoacid CoA-transferase (Succinyl-CoA: 3-methylbutanoate), encoded by WP_004583230.1.
- Methylisocitrate <-> Pyruvate + Succinate in the cytosol. Methylisocitrate lyase (EC 4.1.3.30), encoded by WP_004579042.1 or WP_004582540.1.
- 2-Dehydro-3-deoxy-D-galactonate 6-phosphate <-> Glyceraldehyde 3-phosphate + Pyruvate in the cytosol. 2-dehydro-3-deoxy-6-phosphogalactonate aldolase (EC 4.1.2.55), encoded by WP_004579067.1.
- Propanoyl-CoA + Succinate -> Propionate (n-C3:0) + Succinyl-CoA in the cytosol. Propanoyl-CoA: succinate CoA-transferase (EC 2.8.3.1), encoded by WP_004583230.1.
- ATP + CoA + Propionate (n-C3:0) -> ADP + Phosphate + Propanoyl-CoA in the cytosol. Acetate-CoA ligase (ADP-forming) (EC 6.2.1.13), encoded by WP_004583160.1.
- H2O + Oxaloacetate + Propanoyl-CoA -> 2-Methylcitrate + CoA + H+ in the cytosol. 2-methylcitrate synthase (EC 2.3.3.5), encoded by WP_004582539.1.
- 2-Methylcitrate -> Cis-2-Methylaconitate + H2O in the cytosol. 2-methylcitrate dehydratase (EC 4.2.1.79), encoded by WP_004582536.1.
- Cis-2-Methylaconitate + H2O <-> Methylisocitrate in the cytosol. 2-methylisocitrate dehydratase (EC 4.2.1.99), encoded by WP_004579813.1 or WP_004581163.1 or WP_004581861.1 or WP_004582538.1.
- Phosphate + Propanoyl-CoA -> CoA + Propanoyl phosphate in the cytosol. Phosphate acetyltransferase (EC 2.3.1.8), encoded by WP_004582030.1.
- ADP + Propanoyl phosphate <-> ATP + Propionate (n-C3:0) in the cytosol. Propionate kinase (EC 2.7.2.15), encoded by WP_004582031.1.
- H2O + NAD+ + Phenylacetaldehyde <-> 2 H+ + NADH + Phenylacetic acid in the cytosol. Aldehyde dehydrogenase (phenylacetaldehyde, NAD) (EC 1.2.1.5), encoded by WP_004581441.1.
- Acetaldehyde + H2O + NAD+ -> Acetate + 2 H+ + NADH in the cytosol. Aldehyde dehydrogenase (acetaldehyde, NAD) (EC 1.2.1.5), encoded by WP_004580339.1 or WP_004582199.1.
- Acetaldehyde + H2O + NADP+ -> Acetate + 2 H+ + NADPH in the cytosol. Aldehyde dehydrogenase (acetaldehyde, NADP) (EC 1.2.1.5), encoded by WP_004580339.1.
- H2O + NADP+ + Propanal -> 2 H+ + NADPH + Propionate (n-C3:0) in the cytosol. Aldehyde dehydrogenase (propanal, NADP), encoded by WP_004580339.1.
- N-Acetyl-D-mannosamine + ATP -> N-Acetyl-D-mannosamine 6-phosphate + ADP + H+ in the cytosol. N-acetyl-D-mannosamine kinase (EC 2.7.1.60), no gene assigned.
- D Arabinose <-> D-Ribulose in the cytosol. L-fucose isomerase (EC 5.3.1.3), encoded by WP_040883833.1.
- L-Arabinose <-> L-Ribulose in the cytosol. L-arabinose isomerase (EC 5.3.1.4), no gene assigned.
- ATP + L-Ribulose -> ADP + H+ + L-Ribulose 5-phosphate in the cytosol. L-ribulokinase (L-ribulose) (EC 2.7.1.16), no gene assigned.
- L-Ribulose 5-phosphate <-> D-Xylulose 5-phosphate in the cytosol. L-ribulose-phosphate 4-epimerase (EC 5.1.3.4), encoded by WP_004580532.1.
- L-Arginine + H2O -> L-Citrulline + Ammonium in the cytosol. Arginine deiminase (EC 3.5.3.6), encoded by WP_004582160.1.
- H2O + Cyclic diguanosine monophosphate -> H+ + 5-Phosphoguanylyl(3->5)guanosine in the cytosol. 3,5-cyclic-nucleotide phosphodiesterase, encoded by WP_004578740.1 or WP_004578857.1 or WP_004579101.1 or WP_004579289.1 or WP_004579828.1 or WP_004581004.1 or WP_004582032.1 or WP_004582178.1 or WP_004583164.1 or WP_040883435.1.
- Butanoyl-CoA + FAD + H2O + NAD+ -> Acetoacetyl-CoA + FADH2 + H+ + NADH in the cytosol. Fatty acid oxidation (Butanoyl-CoA ), encoded by WP_004581479.1 and WP_004582498.1.
- ATP + D-Fructose 1-phosphate -> ADP + D-Fructose 1,6-bisphosphate + H+ in the cytosol. Fructose-1-phosphate kinase (EC 2.7.1.56), encoded by WP_004579437.1 or WP_004583044.1.
- D-Galactarate -> 5-Dehydro-4-deoxy-D-glucarate + H2O in the cytosol. Galactarate dehydratase (EC 4.2.1.42), encoded by WP_004581437.1.
- 5-Dehydro-4-deoxy-D-glucarate -> 2-Hydroxy-3-oxopropanoate + Pyruvate in the cytosol. 5-dehydro-4-deoxyglucarate aldolase (EC 4.1.2.20), no gene assigned.
- Hydroxypyruvate <-> 2-Hydroxy-3-oxopropanoate in the cytosol. Hydroxypyruvate isomerase (EC 5.3.1.22), encoded by WP_004579762.1.
- 2-Hydroxy-3-oxopropanoate + H+ + NADH <-> (R)-Glycerate + NAD+ in the cytosol. Tartronate semialdehyde reductase (EC 1.1.1.60), encoded by WP_051079759.1.
- D-Galactonate -> 2-Dehydro-3-deoxy-D-galactonate + H2O in the cytosol. Galactonate dehydratase (EC 4.2.1.6), encoded by WP_004579067.1 or WP_004580344.1.
- 2-Dehydro-3-deoxy-D-galactonate + ATP -> 2-Dehydro-3-deoxy-D-galactonate 6-phosphate + ADP + H+ in the cytosol. 2-dehydro-3-deoxygalactonokinase (EC 2.7.1.58), encoded by WP_004579066.1.
- ATP + D-Galactose <-> ADP + Alpha-D-Galactose 1-phosphate + H+ in the cytosol. Galactokinase (EC 2.7.1.6), no gene assigned.
- D-Glucarate -> 5-Dehydro-4-deoxy-D-glucarate + H2O in the cytosol. Glucarate dehydratase (EC 4.2.1.40), encoded by WP_004581439.1.
- D-Glucuronate <-> D-Fructuronate in the cytosol. Glucuronate isomerase (D-glucuronate) (EC 5.3.1.12), no gene assigned.
- D-Mannonate + NAD+ <-> D-Fructuronate + H+ + NADH in the cytosol. Mannonate oxidoreductase (EC 1.1.1.57), encoded by WP_004580542.1.
- H+ + Hydroxypyruvate + NADH -> (R)-Glycerate + NAD+ in the cytosol. Hydroxypyruvate reductase (NADH) (EC 1.1.1.81), encoded by WP_004580286.1 or WP_004580614.1.
- H+ + Hydroxypyruvate + NADPH -> (R)-Glycerate + NADP+ in the cytosol. Hydroxypyruvate reductase (NADPH) (EC 1.1.1.81), encoded by WP_004580286.1.
- H2O + L-Lactaldehyde + NAD+ -> 2 H+ + L-Lactate + NADH in the cytosol. Lactaldehyde dehydrogenase (EC 1.2.1.22), encoded by WP_004580236.1.
- H+ + L-Lactaldehyde + NADH <-> (S)-Propane-1,2-diol + NAD+ in the cytosol. Lacaldehyde reductase (S-propane-1,2-diol forming) (EC 1.1.1.77), encoded by WP_004582611.1.
- D-Malate + NAD+ -> CO2 + NADH + Pyruvate in the cytosol. Malate decarboxylating oxidoreductase (decarboxylating) (EC 1.1.1.83), encoded by WP_004583151.1.
- H2O + Maltoheptaose -> D-Glucose + Maltohexaose in the cytosol. Maltodextrin glucosidase (maltoheptaose) (EC 3.2.1.20), encoded by WP_004579496.1.
- D-Mannonate -> 2-Dehydro-3-deoxy-D-gluconate + H2O in the cytosol. D-mannonate hydrolyase (EC 4.2.1.8), no gene assigned.
- 2-Dehydro-3-deoxy-D-gluconate + ATP -> 2-Dehydro-3-deoxy-D-gluconate 6-phosphate + ADP + H+ in the cytosol. 2-dehydro-3-deoxygluconokinase (EC 2.7.1.45), encoded by WP_081614595.1.
- H+ + NADPH + O2 + Phenylacetyl-CoA -> H2O + NADP+ + Ring 1,2-epoxyphenylacetyl-CoA in the cytosol. Ring 1,2-phenylacetyl-CoA epoxidase (NADPH), no gene assigned.
- Ring 1,2-epoxyphenylacetyl-CoA <-> 2-oxepin-2(3H)-ylideneacetyl-CoA in the cytosol. Ring 1,2-epoxyphenylacetyl-CoA isomerase (oxepin-CoA forming), encoded by WP_004581767.1.
- 2-oxepin-2(3H)-ylideneacetyl-CoA + 2 H2O + NADP+ -> 3-oxo-5,6-dehydrosuberyl-CoA + 2 H+ + NADPH in the cytosol. Oxepin-CoA hydrolase/ 3-oxo-5,6-dehydrosuberyl-CoA semialdehyde dehydrogenase (NADP+), encoded by WP_004582478.1.
- 3-oxo-5,6-dehydrosuberyl-CoA + CoA -> 2,3-dehydroadipyl-CoA + Acetyl-CoA in the cytosol. 3-oxo-5,6-dehydrosuberyl-CoA thiolase (EC 2.3.1.223), encoded by WP_004581767.1 and WP_040882849.1.
- 2,3-dehydroadipyl-CoA + H2O <-> (3S)-3-Hydroxyadipyl-CoA in the cytosol. 2,3-dehydroadipyl-CoA hydratase (EC 4.2.1.17), encoded by WP_004581479.1 or WP_004583119.1.
- (3S)-3-Hydroxyadipyl-CoA + NAD+ <-> H+ + NADH + 3-Oxoadipyl-CoA in the cytosol. 3-hydroxyadipyl-CoA dehydrogenase (NAD+) (EC 1.1.1.35), no gene assigned.
- 2-Phosphoglycolate + H2O -> Glycolate + Phosphate in the cytosol. Phosphoglycolate phosphatase (EC 3.1.3.18), encoded by WP_004580003.1 or WP_004580084.1 or WP_004580544.1 or WP_004581752.1 or WP_004583155.1.
- Glycolate + Ubiquinone-8 -> Glyoxylate + Ubiquinol-8 in the cytosol. Glycolate oxidase, encoded by (WP_004579114.1 and WP_004579115.1) or (WP_004579113.1 and WP_004579114.1 and WP_004579115.1).
- Glycolate + Menaquinone 8 -> Glyoxylate + Menaquinol 8 in the cytosol. Glycolate oxidase, encoded by (WP_004579114.1 and WP_004579115.1) or (WP_004579113.1 and WP_004579114.1 and WP_004579115.1).
- 2-Demethylmenaquinone 8 + Glycolate -> 2-Demethylmenaquinol 8 + Glyoxylate in the cytosol. Glycolate oxidase, encoded by (WP_004579114.1 and WP_004579115.1) or (WP_004579113.1 and WP_004579114.1 and WP_004579115.1).
- D-Glucose 1-phosphate <-> D-Glucose 6-phosphate in the cytosol. Phosphoglucomutase (EC 5.4.2.5), encoded by WP_004580267.1 or WP_040882268.1.
- D-Mannose 1-phosphate <-> D-Mannose 6-phosphate in the cytosol. Phosphomannomutase (EC 5.4.2.8), encoded by WP_040882268.1 or WP_040882374.1.
- Alpha-D-Ribose 1-phosphate <-> Alpha-D-Ribose 5-phosphate in the cytosol. Phosphopentomutase (EC 5.4.2, 5.4.2.2, 5.4.2.7), encoded by WP_040882268.1.
- ATP + D-Ribose -> ADP + H+ + Alpha-D-Ribose 5-phosphate in the cytosol. Ribokinase (EC 2.7.1.15), no gene assigned.
- H2O + Sucrose -> D-Fructose + D-Glucose in the cytosol. Sucrose hydrolyzing enzyme (EC 3.2.1.48), encoded by WP_004579496.1.
- ATP + D-Fructose -> ADP + D-Fructose 6-phosphate + H+ in the cytosol. Hexokinase (D-fructose:ATP) (EC 2.7.1.4), encoded by WP_004583055.1.
- H2O + Alpha,alpha'-Trehalose 6-phosphate -> D-Glucose 6-phosphate + D-Glucose in the cytosol. Trehalose-6-phosphate hydrolase (EC 3.2.1.93), encoded by WP_004579496.1.
- UDPglucose <-> UDPgalactose in the cytosol. UDPglucose 4-epimerase (EC 5.1.3.2), encoded by WP_004581645.1 or WP_004582035.1 or WP_004582501.1 or WP_004582589.1.
- D-Xylose <-> D-Xylulose in the cytosol. Xylose isomerase (EC 5.3.1.5), no gene assigned.
- ATP + D-Xylulose -> ADP + H+ + D-Xylulose 5-phosphate in the cytosol. Xylulokinase (EC 2.7.1.17), encoded by WP_004580541.1.
- Formyl-CoA + Oxalate <-> Formate + Oxalyl-CoA in the cytosol. Formyl-CoA Transferase (EC 2.8.3.16), encoded by WP_004581082.1.
- H+ + Oxalyl-CoA -> CO2 + Formyl-CoA in the cytosol. Oxalyl-CoA decarboxylase (EC 4.1.1.8), no gene assigned.
- Gamma-glutamyl-gamma-butyraldehyde + H2O + NADP+ <-> Gamma-glutamyl-gamma aminobutyric acid + 2 H+ + NADPH in the cytosol. Gamma-glutamyl-gamma aminobutyric acid dehydrogenase (EC 1.2.1.-), encoded by WP_004582199.1.
- Gamma-glutamyl-gamma aminobutyric acid + H2O -> 4-Aminobutanoate + L-Glutamate in the cytosol. Gamma-glutamyl-gamma-aminobutyric acid hydrolase (EC 3.5.1.94), no gene assigned.
- ATP + L-Glutamate + Putrescine -> ADP + Gamma-glutamyl-putrescine + H+ + Phosphate in the cytosol. Gamma glutamyl putrescine synthase (EC 6.3.1.11), encoded by WP_004582202.1.
- Gamma-glutamyl-putrescine + H2O + O2 -> Gamma-glutamyl-gamma-butyraldehyde + Hydrogen peroxide + Ammonium in the cytosol. Gamma glutamyl putrescine oxidase, encoded by WP_004582205.1.

Genes: WP_004579208.1, WP_004579668.1, WP_004581595.1, WP_004582719.1, WP_004581901.1, WP_004583160.1, WP_004580358.1, WP_004580236.1, WP_004582611.1, WP_004581441.1, WP_004580339.1, WP_004582199.1, WP_040883833.1, WP_004582160.1, WP_004578740.1, WP_004578857.1, WP_004579101.1, WP_004579289.1, WP_004579828.1, WP_004581004.1, WP_004582032.1, WP_004582178.1, WP_004583164.1, WP_040883435.1, WP_004579066.1, WP_081614595.1, WP_004579067.1, WP_004581479.1, WP_004583119.1, WP_004582498.1, WP_004581082.1, WP_004579437.1, WP_004583044.1, WP_040882666.1, WP_004580267.1, WP_004581437.1, WP_004580344.1, WP_004582205.1, WP_004582202.1, WP_004581439.1, WP_004579114.1, WP_004579115.1, WP_004579113.1, WP_004581892.1, WP_004580556.1, WP_004583055.1, WP_004579762.1, WP_004580286.1, WP_004580614.1, WP_004583151.1, WP_004580542.1, WP_004582536.1, WP_004579042.1, WP_004582540.1, WP_004582539.1, WP_004579813.1, WP_004581163.1, WP_004581861.1, WP_004582538.1, WP_004579496.1, WP_004580710.1, WP_004583230.1, WP_004582478.1, WP_004581767.1, WP_040882849.1, WP_004580003.1, WP_004580084.1, WP_004580544.1, WP_004581752.1, WP_004583155.1, WP_040882268.1, WP_040882374.1, WP_004582031.1, WP_004582030.1, WP_004580532.1, WP_051079759.1, WP_004581645.1, WP_004582035.1, WP_004582501.1, WP_004582589.1, WP_004580541.1

Subsystem: Alternate Carbon Metabolism